TRNA-queuosine biosynthesis in Corynebacterium halotolerans YIM 70093 = DSM 44683

Class: tRNA modification. Proteins placed by automatic annotation (unreviewed entries).

Member: tRNA-guanosine(34) preQ1 transglycosylase (EC 2.4.2.29). Genes: tgt (A605_01435, M1P3P2)
  7-aminomethyl-7-carbaguanine + guanosine(34) in tRNA = 7-aminomethyl-7-carbaguanosine(34) in tRNA + guanine [RHEA:24104]
